UMP biosynthesis via salvage pathway in Limnochorda pilosa

Class: Pyrimidine metabolism. Proteins placed by automatic annotation (unreviewed entries).

Sub-pathway: UMP from uracil
Step 1 of 1: uracil phosphoribosyltransferase (EC 2.4.2.9). Genes: upp (LIP_3096, A0A0K2SP78)
  UMP + diphosphate = 5-phospho-alpha-D-ribose 1-diphosphate + uracil [RHEA:13017]
